A KEGG organism pathway
Organism: Corynebacterium doosanense (Prokaryotes > Bacteria > Actinomycetota > Corynebacterium)
Projected from a reference pathway through KEGG orthologs, so not all of it need apply to this organism.

[Reactions]
  Nicotinate D-ribonucleotide <=> Deamino-NAD+. ATP + Nicotinate D-ribonucleotide <=> Diphosphate + Deamino-NAD+ (R03005, EC 2.7.7.18). Catalysed by nicotinate-nucleotide adenylyltransferase: CDOO_10380.
  Deamino-NAD+ => NAD+. ATP + Deamino-NAD+ + Ammonia <=> AMP + Diphosphate + NAD+ (R00189, EC 6.3.1.5). Catalysed by NAD+ synthase: CDOO_11060.
  Succinate semialdehyde => Succinate. Succinate semialdehyde + NAD+ + H2O <=> Succinate + NADH + H+ (R00713, EC 1.2.1.16). Catalysed by succinate-semialdehyde dehydrogenase / glutarate-semialdehyde dehydrogenase: gabD2 (CDOO_00440), CDOO_04195.
  Succinate semialdehyde => Succinate. Succinate semialdehyde + NADP+ + H2O <=> Succinate + NADPH + H+ (R00714, EC 1.2.1.16, 1.2.1.79). Catalysed by succinate-semialdehyde dehydrogenase / glutarate-semialdehyde dehydrogenase: gabD2, CDOO_04195.
  Nicotinate D-ribonucleotide <=> Nicotinate. Nicotinate D-ribonucleotide + Diphosphate + ADP + Orthophosphate <=> Nicotinate + 5-Phospho-alpha-D-ribose 1-diphosphate + ATP + H2O + H+ (R01724, EC 6.3.4.21). Catalysed by nicotinate phosphoribosyltransferase: CDOO_10970.
  Nicotinate D-ribonucleotide => Nicotinate D-ribonucleoside. Nicotinate D-ribonucleotide + H2O <=> Nicotinate D-ribonucleoside + Orthophosphate (R03346, EC 3.1.3.5). Catalysed by 5'-nucleotidase: CDOO_07940.
  Deamino-NAD+ => Nicotinate D-ribonucleotide. Deamino-NAD+ + H2O <=> AMP + Nicotinate D-ribonucleotide (R03004, EC 3.6.1.22). Catalysed by NAD+ diphosphatase: CDOO_03780.
  Nicotinamide => Nicotinate. Nicotinamide + H2O <=> Nicotinate + Ammonia (R01268, EC 3.5.1.19). Catalysed by nicotinamidase/pyrazinamidase: CDOO_10890.
  NAD+ => Nicotinamide D-ribonucleotide. NAD+ + H2O <=> AMP + Nicotinamide D-ribonucleotide (R00103, EC 3.6.1.22). Catalysed by NAD+ diphosphatase: CDOO_03780.
  Nicotinamide D-ribonucleotide <=> NAD+. ATP + Nicotinamide D-ribonucleotide <=> Diphosphate + NAD+ (R00137, EC 2.7.7.18). Catalysed by nicotinate-nucleotide adenylyltransferase: CDOO_10380.
  NAD+ => NADP+. ATP + NAD+ <=> ADP + NADP+ (R00104, EC 2.7.1.23). Catalysed by NAD+ kinase: CDOO_07000.
  NAD+ => Nicotinamide. NAD+ + Histone N6-acetyl-L-lysine + H2O <=> Nicotinamide + Histone-L-lysine + O-Acetyl-ADP-ribose + H+ (R10633, EC 2.3.1.286). Catalysed by NAD-dependent protein deacetylase/lipoamidase: CDOO_00590.
  NAD+ => Nicotinamide. NAD+ + Protein N6-acetyl-L-lysine + H2O <=> Nicotinamide + Protein lysine + O-Acetyl-ADP-ribose + H+ (R10634, EC 2.3.1.286). Catalysed by NAD-dependent protein deacetylase/lipoamidase: CDOO_00590.
  Nicotinamide D-ribonucleotide => Nicotinate D-ribonucleotide. Nicotinamide D-ribonucleotide + H2O <=> Nicotinate D-ribonucleotide + Ammonia (R02322, EC 3.5.1.42). Catalysed by nicotinamide-nucleotide amidase: CDOO_08600.
  Nicotinamide D-ribonucleotide => Nicotinamide-beta-riboside. Nicotinamide D-ribonucleotide + H2O <=> Nicotinamide-beta-riboside + Orthophosphate (R02323, EC 3.1.3.5). Catalysed by 5'-nucleotidase: CDOO_07940.

This pathway is Nicotinate and nicotinamide metabolism - Corynebacterium doosanense.
KEGG pathway cdo00760
Class: Metabolism > Metabolism of cofactors and vitamins
